Helicobacter pylori Aklavik86
=============================

Carbohydrate-active enzymes of this genome, by CAZy family (locus or protein name [GenBank protein]).
Taxonomy ID: 1055532
Lineage: cellular organisms; Bacteria; Pseudomonadati; Campylobacterota; Epsilonproteobacteria; Campylobacterales; Helicobacteraceae; Helicobacter; Helicobacter pylori
Glycoside Hydrolases (GH) in 3 proteins; GlycosylTransferases (GT) in 29 proteins; Carbohydrate Esterases (CE) in 1 proteins; Carbohydrate-Binding Modules (CBM) in 1 proteins

GH23
  HPAKL86_04840 [AFX89967.1]
GH23+CBM50
  HPAKL86_00770 [AFX89180.1]
GH33
  HPAKL86_01960 [AFX89409.1]
GT2
  HPAKL86_01825 [AFX89382.1]
GT4
  HPAKL86_05195 [AFX90033.1]
GT8
  HPAKL86_01425 (fragment) [AFX89307.1]
  HPAKL86_00200 [AFX89074.1]
  HPAKL86_01420 (fragment) [AFX89306.1]
  HPAKL86_02520 (fragment) [AFX89516.1]
  HPAKL86_05745 [AFX90139.1]
  HPAKL86_06200 [AFX90227.1]
  HPAKL86_06205 [AFX90228.1]
GT9
  HPAKL86_01385 [AFX89301.1]
  HPAKL86_03345 [AFX89679.1]
  HPAKL86_02625 [AFX89537.1]
  HPAKL86_06795 [AFX90346.1]
GT10
  HPAKL86_04810 [AFX89961.1]
  HPAKL86_05545 [AFX90099.1]
GT19
  HPAKL86_02720 [AFX89556.1]
GT25
  HPAKL86_03755 [AFX89759.1]
  HPAKL86_04200 [AFX89846.1]
  HPAKL86_04495 [AFX89900.1]
  HPAKL86_04205 (fragment) [AFX89847.1]
GT28
  HPAKL86_02325 (MurG) [AFX89478.1]
GT30
  HPAKL86_04710 [AFX89943.1]
GT42
  HPAKL86_02830 [AFX89576.1]
  HPAKL86_02835 [AFX89577.1]
GT51
  HPAKL86_02050 [AFX89427.1]
GT119
  HPAKL86_04930 [AFX89985.1]
  HPAKL86_00715 [AFX89169.1]
GT121
  HPAKL86_03115 [AFX89633.1]
GTnc
  HPAKL86_03495 (fragment) [AFX89709.1]
CE11
  HPAKL86_03050 (LpxC) [AFX89620.1]